Subunit: KLHL25
Organism: Homo sapiens

Predicted complexes listed under this subunit:
1. EMID1, KLHL25 [hu.MAP]
2. ENC1, KLHL25 [hu.MAP3]